EMBL GEMs Pseudomonas fuscovaginae LMG 2158: Sulfur metabolism
Organism: Pseudomonas fuscovaginae LMG 2158
4 reactions and 5 genes.
The model file names no subsystems; reactions are grouped by the subsystem or pathway that their identifiers have in BiGG, VMH, KEGG or MetaCyc, so a group may be only a fragment of its pathway.

reaction | equation | compartment | EC | gene rule | PMID
APSR: Adenosine 5'-phosphosulfate reductase; | Adenosine 5'-phosphosulfate + Reduced thioredoxin → AMP + 2 H+ + Sulfite + Oxidized thioredoxin | cytosol | 1.8.4.10 | BLU37_RS28440 | -
SULRi: Sulfite reductase (NADPH2) | 5 H+ + 3 NADPH + Sulfite → 3 H2O + Hydrogen sulfide + 3 NADP+ | cytosol | 1.8.1.2 | BLU37_RS22000 and WP_081354377.1 | -
FDMOtau: FMNH2 dependent monooxygenase | Reduced FMN + O2 + Taurine → Aminoacetaldehyde + FMN + H+ + H2O + Sulfite | cytosol | - | WP_019362442.1 | -
ALDD31: Aminoacetaldehyde oxidation | Aminoacetaldehyde + H2O + NAD+ → Glycine + 2 H+ + NADH | cytosol | - | BLU37_RS00480 | -

Genes: BLU37_RS00480, BLU37_RS28440, WP_019362442.1, BLU37_RS22000, WP_081354377.1